Ubiquinone and other terpenoid-quinone biosynthesis - Photinus pyralis (common eastern firefly)
KEGG pathway ppyr00130
Organism: Photinus pyralis (common eastern firefly) (Eukaryotes > Animals > Insects > Coleoptera)
Genes are placed on KEGG's reference pathway by orthology. The organism may not use every step.
Class: Metabolism > Metabolism of cofactors and vitamins

Ubiquinone (UQ), also called coenzyme Q, and plastoquinone (PQ) are electron carriers in oxidative phosphorylation and photosynthesis, respectively. The quinoid nucleus of ubiquinone is derived from the shikimate pathway; 4-hydroxybenzoate is directly formed from chorismate in bacteria, while it can be formed from either chorismate or tyrosine in yeast. The following biosynthesis of terpenoid moiety involves reactions of prenylation, decarboxylation, and three hydroxylations alternating with three methylations. The order of these reactions are somewhat different between bacteria and yeast. Phylloquinone (vitamin K1), menaquinone (vitamin K2), and tocopherol (vitamin E) are fat-soluble vitamins. Phylloquinone is a compound present in all photosynthetic plants serving as a cofactor for photosystem I-mediated electron transport. Menaquinone is an obligatory component of the electron-transfer pathway in bacteria.

## Ubiquinone biosynthesis, eukaryotes, 4-hydroxybenzoate + polyprenyl-PP => ubiquinone (module M00128, partly present)
Step 1: 4-Hydroxybenzoate + all-trans-Polyprenyl diphosphate => 4-Hydroxy-3-polyprenylbenzoate. all-trans-Polyprenyl diphosphate + 4-Hydroxybenzoate <=> 4-Hydroxy-3-polyprenylbenzoate + Diphosphate (R05000, EC 2.5.1.39). Catalysed by 4-hydroxybenzoate polyprenyltransferase: Coq2 (116168015).
Step 2: 4-Hydroxy-3-polyprenylbenzoate => 3,4-Dihydroxy-5-polyprenylbenzoate. Reaction R08770. No gene is listed for this step.
Step 3: 3,4-Dihydroxy-5-polyprenylbenzoate => 3-Methoxy-4-hydroxy-5-polyprenylbenzoate. 3,4-Dihydroxy-5-polyprenylbenzoate + S-Adenosyl-L-methionine <=> 3-Methoxy-4-hydroxy-5-polyprenylbenzoate + S-Adenosyl-L-homocysteine (R08771, EC 2.1.1.114). Catalysed by polyprenyldihydroxybenzoate methyltransferase / 3-demethylubiquinol 3-O-methyltransferase: 116158623, 116159764, 116160629, 116166496, 116173731, 116179799.
Step 4: 3-Methoxy-4-hydroxy-5-polyprenylbenzoate => 2-Polyprenyl-6-methoxyphenol. 3-Methoxy-4-hydroxy-5-polyprenylbenzoate <=> 2-Polyprenyl-6-methoxyphenol + CO2 (R08772, EC 4.1.1.130). Catalysed by 4-hydroxy-3-methoxy-5-polyprenylbenzoate decarboxylase: 116173839.
Step 5: 2-Polyprenyl-6-methoxyphenol => 2-Methoxy-6-all-trans-polyprenyl-1,4-benzoquinol. Reaction R13426. No gene is listed for this step.
Step 6: 2-Methoxy-6-all-trans-polyprenyl-1,4-benzoquinol => 5-Methoxy-2-methyl-3-(all-trans-polyprenyl)benzene-1,4-diol. S-Adenosyl-L-methionine + 2-Methoxy-6-all-trans-polyprenyl-1,4-benzoquinol <=> S-Adenosyl-L-homocysteine + 5-Methoxy-2-methyl-3-(all-trans-polyprenyl)benzene-1,4-diol (R09737, EC 2.1.1.201). Catalysed by 2-methoxy-6-polyprenyl-1,4-benzoquinol methylase: 116161222.
Step 7: 5-Methoxy-2-methyl-3-(all-trans-polyprenyl)benzene-1,4-diol <=> 2-Polyprenyl-3-methyl-6-methoxy-1,4-benzoquinone. Reaction R13456. No gene is listed for this step.
Step 8: 2-Polyprenyl-3-methyl-6-methoxy-1,4-benzoquinone => 2-Polyprenyl-3-methyl-5-hydroxy-6-methoxy-1,4-benzoquinone. Reaction R13408. No gene is listed for this step.
Step 9: 2-Polyprenyl-3-methyl-5-hydroxy-6-methoxy-1,4-benzoquinone <=> Ubiquinone. 2-Polyprenyl-3-methyl-5-hydroxy-6-methoxy-1,4-benzoquinone + S-Adenosyl-L-methionine <=> Ubiquinone + S-Adenosyl-L-homocysteine (R08781, EC 2.1.1.64). Catalysed by polyprenyldihydroxybenzoate methyltransferase / 3-demethylubiquinol 3-O-methyltransferase: 116158623, 116159764, 116160629, 116166496, 116173731, 116179799.

## Further reactions
- Phylloquinol => Vitamin K1 epoxide. Gla protein + Vitamin K1 epoxide + H2O <=> Gla protein precursor + Phylloquinol + CO2 + Oxygen (R05144, EC 4.1.1.90). Catalysed by vitamin K-dependent gamma-carboxylase: 116171578.
- Vitamin K1 epoxide => Phylloquinone. Phylloquinone + Oxidized dithiothreitol + H2O <=> Vitamin K1 epoxide + Dithiothreitol (R03511, EC 1.17.4.4). Catalysed by vitamin-K-epoxide reductase (warfarin-sensitive): Vkor (116177948).
- Menaquinol => 2,3-Epoxymenaquinone. 2,3-Epoxymenaquinone + Gla protein + H2O <=> Menaquinol + Gla protein precursor + CO2 + Oxygen (R09991, EC 4.1.1.90). Catalysed by vitamin K-dependent gamma-carboxylase: 116171578.
- 2,3-Epoxymenaquinone => Menaquinone. 2,3-Epoxymenaquinone + Dithiothreitol <=> Menaquinone + Oxidized dithiothreitol + H2O (R09992, EC 1.17.4.4). Catalysed by vitamin-K-epoxide reductase (warfarin-sensitive): Vkor.
- L-Tyrosine => 3-(4-Hydroxyphenyl)pyruvate. L-Tyrosine + 2-Oxoglutarate <=> 3-(4-Hydroxyphenyl)pyruvate + L-Glutamate (R00734, EC 2.6.1.5). Catalysed by tyrosine aminotransferase: 116172308.
- 3-(4-Hydroxyphenyl)pyruvate => Homogentisate. 3-(4-Hydroxyphenyl)pyruvate + Oxygen <=> Homogentisate + CO2 (R02521, EC 1.13.11.27). Catalysed by 4-hydroxyphenylpyruvate dioxygenase: 116176453, 116177216.
- 4-Coumarate => p-Coumaroyl-CoA. ATP + 4-Coumarate + CoA <=> AMP + Diphosphate + p-Coumaroyl-CoA (R01616, EC 6.2.1.12). Catalysed by 4-coumarate--CoA ligase: 116159773, 116178224.
- 2-Hexaprenyl-3-methyl-5-hydroxy-6-methoxy-1,4-benzoquinone => Ubiquinone. 2-Hexaprenyl-3-methyl-5-hydroxy-6-methoxy-1,4-benzoquinone + S-Adenosyl-L-methionine <=> Ubiquinone-6 + S-Adenosyl-L-homocysteine (R02175, EC 2.1.1.64). Catalysed by polyprenyldihydroxybenzoate methyltransferase / 3-demethylubiquinol 3-O-methyltransferase: 116158623, 116159764, 116160629, 116166496, 116173731, 116179799.
- S-Adenosyl-L-methionine + 3-Demethylubiquinone-9 <=> S-Adenosyl-L-homocysteine + Ubiquinone-9 (R07235, EC 2.1.1.64). Catalysed by polyprenyldihydroxybenzoate methyltransferase / 3-demethylubiquinol 3-O-methyltransferase: 116158623, 116159764, 116160629, 116166496, 116173731, 116179799.
- 2-Polyprenyl-6-methoxy-1,4-benzoquinone + S-Adenosyl-L-methionine <=> 2-Polyprenyl-3-methyl-6-methoxy-1,4-benzoquinone + S-Adenosyl-L-homocysteine (R08774). Catalysed by 2-methoxy-6-polyprenyl-1,4-benzoquinol methylase: 116161222.
